Pyrimidine metabolism in Rickettsia africae (strain ESF-5)
Subsystem of Path2Models BMID000000141157, a genome-scale metabolic model of Rickettsia africae (strain ESF-5). It holds 39 reactions and 42 genes.
The model assigns no subsystems; reactions are grouped by the KEGG pathway of their KEGG reaction, so a group may be only a fragment of its pathway. Arrows are two-way because the pipeline did not curate directions.

reaction | equation | compartment | EC | gene rule | PMID
ATP:UMP phosphotransferase | UDP + ADP ⇌ ATP + UMP(2-) | intracellular | 2.7.4.14, 2.7.4.22, 2.7.4.25, 2.7.4.4 | RAF_ORF0187 or RAF_ORF0662 or MetaCyc_GJCT_180_MONOMER or MetaCyc_GJCT_620_MONOMER | -
ATP:uridine 5'-phosphotransferase | H(+) + ADP + UMP(2-) ⇌ uridine + ATP | intracellular | 2.7.1.48 | - | -
GTP:uridine 5'-phosphotransferase | H(+) + uridine + GTP ⇌ H(+) + GDP(2-) + UMP(2-) | intracellular | 2.7.1.48 | - | -
GTP:cytidine 5'-phosphotransferase | H(+) + cytidine + GTP ⇌ H(+) + GDP(2-) + CMP | intracellular | 2.7.1.-, 2.7.1.48 | - | -
UMP:diphosphate phospho-alpha-D-ribosyltransferase | uracil + 5-phosphoribosyl diphosphate ⇌ diphosphate(3-) + UMP(2-) | intracellular | 2.4.2.9 | - | -
UTP:RNA uridylyltransferase | diphosphate(3-) + A 3'-phosphopolynucleotide ⇌ UTP (3-) + A 3'-phosphopolynucleotide | intracellular | 2.7.7.48, 2.7.7.52, 2.7.7.6 | RAF_ORF0170 or RAF_ORF0171 or RAF_ORF0799 or RAF_ORF0888 | -
polyribonucleotide:phosphate uridylyltransferase | UDP + A 3'-phosphopolynucleotide ⇌ A 3'-phosphopolynucleotide + phosphate | intracellular | 2.7.7.8 | RAF_ORF0608 | -
CTP:RNA cytidylyltransferase (DNA-directed) | A 3'-phosphopolynucleotide + CTP(3-) ⇌ diphosphate(3-) + A 3'-phosphopolynucleotide | intracellular | 2.7.7.48, 2.7.7.6 | RAF_ORF0170 or RAF_ORF0171 or RAF_ORF0799 or RAF_ORF0888 | -
polyribonucleotide:phosphate cytidylyltransferase | CDP + A 3'-phosphopolynucleotide ⇌ A 3'-phosphopolynucleotide + phosphate | intracellular | 2.7.7.8 | RAF_ORF0608 | -
Deoxycytidine triphosphate:DNA deoxynucleotidyltransferase (DNA-directed) | diphosphate(3-) + DNA ⇌ dCTP(3-) + DNA | intracellular | 2.7.7.7 | RAF_ORF0205 or RAF_ORF0229 or RAF_ORF0544 or RAF_ORF1020 or RAF_ORF1097 or RAF_ORF1103 or RAF_ORF1223 or RAF_ORF1233 | -
ATP:dCDP phosphotransferase | H(+) + ATP + dCDP ⇌ dCTP(3-) + ADP | intracellular | 2.7.4.6 | RAF_ORF0078 or MetaCyc_GJCT_72_MONOMER | -
dCTP aminohydrolase | H(+) + H2O + dCTP(3-) ⇌ NH4(+) + dUTP(3-) | intracellular | 3.5.4.13, 3.5.4.14 | RAF_ORF0095 or MetaCyc_GJCT_89_MONOMER | -
dUTP nucleotidohydrolase | H2O + dUTP(3-) ⇌ H(+) + diphosphate(3-) + dUMP | intracellular | 3.6.1.19, 3.6.1.23 | RAF_ORF0508 or MetaCyc_GJCT_480_MONOMER | -
5,10-methylenetetrahydrofolate,NADPH:dUMP C-methyltransferase | H(+) + (6R)-5,10-methylenetetrahydrofolate + dUMP + NADPH ⇌ dTMP + NADP(+) + (6S)-5,6,7,8-tetrahydrofolate | intracellular | 2.1.1.148 | RAF_ORF0379 or MetaCyc_GJCT_358_MONOMER | -
ATP:dTMP phosphotransferase | dTDP + ADP ⇌ dTMP + ATP | intracellular | 2.7.4.12, 2.7.4.9 | RAF_ORF0952 or MetaCyc_GJCT_896_MONOMER | -
ATP:thymidine 5'-phosphotransferase | H(+) + dTMP + ADP ⇌ ATP + thymidine | intracellular | 2.7.1.21 | - | -
thymidine:phosphate deoxy-alpha-D-ribosyltransferase | thymidine + phosphate ⇌ thymine + 2-deoxy-alpha-D-ribose 1-phosphate(2-) | intracellular | 2.4.2.2, 2.4.2.4 | - | -
5,10-Methylenetetrahydrofolate:dUMP C-methyltransferase | (6R)-5,10-methylenetetrahydrofolate + dUMP ⇌ dTMP + dihydrofolate(2-) | intracellular | 2.1.1.45 | - | -
NADPH:oxidized-thioredoxin oxidoreductase | H(+) + thioredoxin disulfide + NADPH ⇌ thioredoxin + NADP(+) | intracellular | 1.6.4.5, 1.8.1.9 | RAF_ORF0576 or RAF_ORF0591 or MetaCyc_GJCT_540_MONOMER or MetaCyc_GJCT_556_MONOMER | -
2'-Deoxyuridine 5'-diphosphate:oxidized-thioredoxin 2'-oxidoreductase | thioredoxin + UDP ⇌ thioredoxin disulfide + H2O + dUDP | intracellular | 1.17.4.1 | RAF_ORF0596 or RAF_ORF0598 or MetaCyc_GJCT_559_MONOMER or MetaCyc_GJCT_561_MONOMER | -
ATP:dUDP phosphotransferase | H(+) + ATP + dUDP ⇌ dUTP(3-) + ADP | intracellular | 2.7.4.6 | RAF_ORF0078 | -
ATP:dUMP phosphotransferase | dUDP + ADP ⇌ dUMP + ATP | intracellular | 2.7.4.14, 2.7.4.22, 2.7.4.25, 2.7.4.4, 2.7.4.9, 2.7.4.- | RAF_ORF0952 | -
2'-Deoxycytidine diphosphate:oxidized-thioredoxin 2'-oxidoreductase | thioredoxin + CDP ⇌ thioredoxin disulfide + H2O + dCDP | intracellular | 1.17.4.1 | RAF_ORF0596 or RAF_ORF0598 | -
ATP:dCMP phosphotransferase | dCDP + ADP ⇌ dCMP(2-) + ATP | intracellular | 2.7.4.14, 2.7.4.25, 2.7.4.- | RAF_ORF0662 or MetaCyc_GJCT_620_MONOMER | -
dCDP nucleotidohydrolase | H2O + dCDP ⇌ H(+) + dCMP(2-) + phosphate | intracellular | 3.6.1.12, 3.6.1.15, 3.6.1.19, 3.6.1.6, 3.6.1.9 | RAF_ORF0662 | -
deoxythymidine triphosphate:DNA deoxynucleotidyltransferase (DNA-directed) | diphosphate(3-) + DNA ⇌ dTTP(3-) + DNA | intracellular | 2.7.7.7 | RAF_ORF0205 or RAF_ORF0229 or RAF_ORF0544 or RAF_ORF1020 or RAF_ORF1097 or RAF_ORF1103 or RAF_ORF1223 or RAF_ORF1233 | -
ATP:dTDP phosphotransferase | H(+) + dTDP + ATP ⇌ dTTP(3-) + ADP | intracellular | 2.7.4.6 | RAF_ORF0078 or MetaCyc_GJCT_72_MONOMER | -
CTP aminohydrolase | H(+) + H2O + CTP(3-) ⇌ UTP (3-) + NH4(+) | intracellular | 3.5.4.13 | RAF_ORF0095 | -
UTP:ammonia ligase (ADP-forming) | 2 H(+) + CTP(3-) + ADP + phosphate ⇌ UTP (3-) + NH4(+) + ATP | intracellular | 6.3.4.2 | RAF_ORF0484 | -
Cytosine aminohydrolase | H(+) + H2O + cytosine ⇌ NH4(+) + uracil | intracellular | 3.5.4.1 | MetaCyc_GJCT_1080_MONOMER | -
Cytidine aminohydrolase | H(+) + H2O + cytidine ⇌ NH4(+) + uridine | intracellular | 3.5.4.5 | - | -
Uridine:phosphate alpha-D-ribosyltransferase | uridine + phosphate ⇌ uracil + alpha-D-ribose 1-phosphate(2-) | intracellular | 2.4.2.2, 2.4.2.3 | - | -
uracil hydro-lyase (adding D-ribose 5-phosphate;pseudouridine-5'-phosphate-forming) | H2O + pseudouridine 5'-phosphate(2-) ⇌ uracil + D-ribose 5-phosphate | intracellular | 3.2.-.-, 4.2.1.70 | MetaCyc_GJCT_304_MONOMER or MetaCyc_GJCT_695_MONOMER or MetaCyc_GJCT_1100_MONOMER or MetaCyc_GJCT_1114_MONOMER | -
ATP:UDP phosphotransferase | H(+) + UDP + ATP ⇌ UTP (3-) + ADP | intracellular | 2.7.4.6 | RAF_ORF0078 or MetaCyc_GJCT_72_MONOMER | -
UTP:L-glutamine amido-ligase (ADP-forming) | 2 H(+) + CTP(3-) + ADP + L-glutamate + phosphate ⇌ UTP (3-) + H2O + ATP + L-glutamine zwitterion | intracellular | 6.3.4.2 | RAF_ORF0484 or MetaCyc_GJCT_454_MONOMER | -
ATP:CDP phosphotransferase | H(+) + CDP + ATP ⇌ CTP(3-) + ADP | intracellular | 2.7.4.3, 2.7.4.6 | RAF_ORF0078 or MetaCyc_GJCT_72_MONOMER | -
ATP:CMP phosphotransferase | CDP + ADP ⇌ ATP + CMP | intracellular | 2.7.4.14, 2.7.4.25, 2.7.4.3 | RAF_ORF0662 or MetaCyc_GJCT_620_MONOMER | -
ATP:cytidine 5'-phosphotransferase | H(+) + CMP + ADP ⇌ ATP + cytidine | intracellular | 2.7.1.-, 2.7.1.48, 2.7.1.76 | - | -
ATP:pseudouridine 5'-phosphotransferase | H(+) + pseudouridine 5'-phosphate(2-) + ADP ⇌ ATP + pseudouridine | intracellular | 2.7.1.83 | - | -